Pentose phosphate pathway in unclassified Bacteroides (metagenomic species pangenome msp_1821)
Subsystem of Gut microbiome atlas model msp_1821, a genome-scale metabolic model of unclassified Bacteroides (metagenomic species pangenome msp_1821). It holds 16 reactions.
The model file names no subsystems; reactions are grouped by the subsystem or pathway that their identifiers have in BiGG, VMH, KEGG or MetaCyc, so a group may be only a fragment of its pathway.

1. ATP:D-ribose 5-phosphotransferase, EC 2.7.1.15
   ATP + D-Ribose => ADP + ribose-5-phosphate  (cytosol)

2. ATP:D-ribose-5-phosphate pyrophosphotransferase, EC 2.7.6.1
   ATP + ribose-5-phosphate => AMP + PRPP  (cytosol)

3. D-Ribose-5-phosphate ketol-isomerase, EC 5.3.1.6
   ribose-5-phosphate <=> D-Ribulose5-phosphate  (cytosol)

4. D-Ribulose-5-phosphate 3-epimerase, EC 5.1.3.1
   D-Ribulose5-phosphate <=> D-Xylulose5-phosphate  (cytosol)

5. D-Ribose 1,5-phosphomutase, EC 5.4.2.2, 5.4.2.7
   Ribose 1-phosphate <=> ribose-5-phosphate  (cytosol)

6. beta-D-Glucose:NAD+ 1-oxoreductase, EC 1.1.1.47
   NAD + beta-D-Glucose <=> NADH + H+ + Gluconolactone  (cytosol)

7. beta-D-Glucose:NADP+ 1-oxoreductase, EC 1.1.1.47
   NADP + beta-D-Glucose <=> NADPH + H+ + Gluconolactone  (cytosol)

8. ATP:2-dehydro-3-deoxy-D-gluconate 6-phosphotransferase, EC 2.7.1.45
   ATP + 2-keto-3-deoxygluconate => ADP + 2-Keto-3-deoxy-6-phosphogluconate  (cytosol)

9. 2-dehydro-3-deoxy-D-gluconate-6-phosphate, EC 4.1.2.14
   2-Keto-3-deoxy-6-phosphogluconate <=> Pyruvate + Glyceraldehyde3-phosphate  (cytosol)

10. 2-Deoxy-D-ribose-5-phosphate acetaldehyde-lyase, EC 4.1.2.4
   deoxyribose-5-phosphate <=> Acetaldehyde + Glyceraldehyde3-phosphate  (cytosol)

11. Sedoheptulose-7-phosphate:D-glyceraldehyde-3-phosphate, EC 2.2.1.1
   Glyceraldehyde3-phosphate + Sedoheptulose7-phosphate => ribose-5-phosphate + D-Xylulose5-phosphate  (cytosol)

12. Sedoheptulose-7-phosphate:D-glyceraldehyde-3-phosphate, EC 2.2.1.2
   Glyceraldehyde3-phosphate + Sedoheptulose7-phosphate <=> D-fructose-6-phosphate + D-Erythrose4-phosphate  (cytosol)

13. 6-Phospho-D-glucono-1,5-lactone lactonohydrolase, EC 3.1.1.31
   H2O + 6-phospho-D-glucono-1-5-lactone => H+ + 6-Phospho-D-gluconate  (cytosol)

14. 2-Deoxy-D-ribose 1-phosphate 1,5-phosphomutase, EC 5.4.2.7
   deoxyribose-1-phosphate <=> deoxyribose-5-phosphate  (cytosol)

15. Deoxyribokinase, EC 2.7.1.15
   ADP + deoxyribose-5-phosphate <=> ATP + Thyminose  (cytosol)

16. glycerate kinase, EC 2.7.1.31
   ATP + Glycerate => ADP + 2-Phospho-D-glycerate  (cytosol)